Pathway: Ubiquinone and other terpenoid-quinone biosynthesis - Corynebacterium atrinae
KEGG pathway catr00130
Organism: Corynebacterium atrinae (Prokaryotes > Bacteria > Actinomycetota > Corynebacterium)
Projected from a reference pathway through KEGG orthologs, so not all of it need apply to this organism.
Class: Metabolism > Metabolism of cofactors and vitamins

[Menaquinone biosynthesis, chorismate (+ polyprenyl-PP) => menaquinol (module M00116, partly present)]
1) Chorismate <=> Isochorismate (R01717, EC 5.4.4.2). Catalysed by isochorismate synthase: dhbC (CATRI_05675).
2) Isochorismate => 2-Succinyl-5-enolpyruvyl-6-hydroxy-3-cyclohexene-1-carboxylate. Isochorismate + 2-Oxoglutarate <=> 2-Succinyl-5-enolpyruvyl-6-hydroxy-3-cyclohexene-1-carboxylate + CO2 (R08165, EC 2.2.1.9). Catalysed by 2-succinyl-5-enolpyruvyl-6-hydroxy-3-cyclohexene-1-carboxylate synthase: menD (CATRI_01755).
3) 2-Succinyl-5-enolpyruvyl-6-hydroxy-3-cyclohexene-1-carboxylate => (1R,6R)-6-Hydroxy-2-succinylcyclohexa-2,4-diene-1-carboxylate. Reaction R08166. No gene is listed for this step.
4) (1R,6R)-6-Hydroxy-2-succinylcyclohexa-2,4-diene-1-carboxylate => 2-Succinylbenzoate. 2-Succinylbenzoate + H2O <=> (1R,6R)-6-Hydroxy-2-succinylcyclohexa-2,4-diene-1-carboxylate (R04031, EC 4.2.1.113). Catalysed by o-succinylbenzoate synthase: catB1 (CATRI_01745).
5) 2-Succinylbenzoate => 2-Succinylbenzoyl-CoA. ATP + 2-Succinylbenzoate + CoA <=> AMP + Diphosphate + 2-Succinylbenzoyl-CoA (R04030, EC 6.2.1.26). Catalysed by o-succinylbenzoate---CoA ligase: menE (CATRI_01735).
6) 2-Succinylbenzoyl-CoA <=> 1,4-Dihydroxy-2-naphthoyl-CoA. 2-Succinylbenzoyl-CoA <=> 1,4-Dihydroxy-2-naphthoyl-CoA + H2O (R07263, EC 4.1.3.36). Catalysed by naphthoate synthase: menB (CATRI_01740).
7) 1,4-Dihydroxy-2-naphthoyl-CoA => 1,4-Dihydroxy-2-naphthoate. Reaction R07262. No gene is listed for this step.
8) 1,4-Dihydroxy-2-naphthoate + all-trans-Polyprenyl diphosphate => Demethylmenaquinol. all-trans-Polyprenyl diphosphate + 1,4-Dihydroxy-2-naphthoate <=> Demethylmenaquinol + Diphosphate + CO2 (R10757, EC 2.5.1.74). Catalysed by 1,4-dihydroxy-2-naphthoate polyprenyltransferase: menA (CATRI_01725).
9) Demethylmenaquinol => Menaquinol. Demethylmenaquinol + S-Adenosyl-L-methionine <=> Menaquinol + S-Adenosyl-L-homocysteine (R09736, EC 2.1.1.163). Catalysed by demethylmenaquinone methyltransferase / 2-methoxy-6-polyprenyl-1,4-benzoquinol methylase: ubiE1 (CATRI_01770).

[Further reactions]
  2-Methoxy-6-all-trans-polyprenyl-1,4-benzoquinol => 5-Methoxy-2-methyl-3-(all-trans-polyprenyl)benzene-1,4-diol. S-Adenosyl-L-methionine + 2-Methoxy-6-all-trans-polyprenyl-1,4-benzoquinol <=> S-Adenosyl-L-homocysteine + 5-Methoxy-2-methyl-3-(all-trans-polyprenyl)benzene-1,4-diol (R09737, EC 2.1.1.201). Catalysed by demethylmenaquinone methyltransferase / 2-methoxy-6-polyprenyl-1,4-benzoquinol methylase: ubiE1.
  2-Polyprenyl-6-methoxy-1,4-benzoquinone + S-Adenosyl-L-methionine <=> 2-Polyprenyl-3-methyl-6-methoxy-1,4-benzoquinone + S-Adenosyl-L-homocysteine (R08774). Catalysed by demethylmenaquinone methyltransferase / 2-methoxy-6-polyprenyl-1,4-benzoquinol methylase: ubiE1.
